Phosphatidylserine biosynthesis in Grallaria varia

Class: Phospholipid metabolism. Proteins placed by automatic annotation (unreviewed entries).

Member: L-serine-phosphatidylethanolamine phosphatidyltransferase (EC 2.7.8.29). Genes: Ptdss1_1 (GRAVAR_R06415, A0A7K8ZS51)
  a 1,2-diacyl-sn-glycero-3-phosphoethanolamine + L-serine = a 1,2-diacyl-sn-glycero-3-phospho-L-serine + ethanolamine [RHEA:27606]
  1-hexadecanoyl-2-(9Z-octadecenoyl)-sn-glycero-3-phosphoethanolamine + L-serine = 1-hexadecanoyl-2-(9Z-octadecenoyl)-sn-glycero-3-phospho-L-serine + ethanolamine [RHEA:41484]
  1-(1Z-octadecenyl)-2-(5Z,8Z,11Z,14Z- eicosatetraenoyl)-sn-glycero-3-phosphoethanolamine + L-serine = 1-(1Z-octadecenyl)-2-(5Z,8Z,11Z,14Z-eicosatetraenoyl)-sn-glycero-3-phospho-L-serine + ethanolamine [RHEA:41604]
  1-octadecanoyl-2-(4Z,7Z,10Z,13Z,16Z,19Z-docosahexaenoyl)-sn-glycero-3-phosphoethanolamine + L-serine = 1-octadecanoyl-2-(4Z,7Z,10Z,13Z,16Z,19Z-docosahexaenoyl)-sn-glycero-3-phosphoserine + ethanolamine [RHEA:41492]
  1-hexadecanoyl-2-(4Z,7Z,10Z,13Z,16Z,19Z-docosahexaenoyl)-sn-glycero-3-phosphoethanolamine + L-serine = 1-hexadecanoyl-2-(4Z,7Z,10Z,13Z,16Z,19Z-docosahexaenoyl)-sn-glycero-3-phosphoserine + ethanolamine [RHEA:41488]
  1-(1Z-octadecenyl)-2-(4Z,7Z,10Z,13Z,16Z,19Z-docosahexaenoyl)-sn-glycero-3-phosphoethanolamine + L-serine = 1-(1Z-octadecenyl)-2-(4Z,7Z,10Z,13Z,16Z,19Z-docosahexaenoyl)-sn-glycero-3-phospho-L-serine + ethanolamine [RHEA:41496]
  1-(1Z-octadecenyl)-2-(9Z-octadecenoyl)-sn-glycero-3-phosphoethanolamine + L-serine = 1-(1Z-octadecenyl)-2-(9Z-octadecenoyl)-sn-glycero-3-phospho-L-serine + ethanolamine [RHEA:41600]
  1-octadecanoyl-2-(5Z,8Z,11Z,14Z)-eicosatetraenoyl-sn-glycero-3-phosphoethanolamine + L-serine = 1-octadecanoyl-2-(5Z,8Z,11Z,14Z)-eicosatetraenoyl-sn-glycero-3-phosphoserine + ethanolamine [RHEA:41500]
  1-octadecanoyl-2-(9Z-octadecenoyl)-sn-glycero-3-phosphoethanolamine + L-serine = 1-octadecanoyl-2-(9Z-octadecenoyl)-sn-glycero-3-phospho-L-serine + ethanolamine [RHEA:40795]
Member: L-serine-phosphatidylethanolamine phosphatidyltransferase (EC 2.7.8.29). Genes: Ptdss1_0 (GRAVAR_R12570, A0A7K8ZJ10)
  a 1,2-diacyl-sn-glycero-3-phosphoethanolamine + L-serine = a 1,2-diacyl-sn-glycero-3-phospho-L-serine + ethanolamine [RHEA:27606]
  a 1,2-diacyl-sn-glycero-3-phosphocholine + L-serine = a 1,2-diacyl-sn-glycero-3-phospho-L-serine + choline [RHEA:45088]
